Organism: Anthoceros agrestis
Source: MapMan bin assignment (PLAZA 5.0)

Subgroup 1 (1):
AagrBONN_evm.TU.Sc2ySwM_344.1888

Subgroup 2 (1):
AagrBONN_evm.TU.Sc2ySwM_228.921

Subgroup 3 (1):
AagrBONN_evm.TU.Sc2ySwM_368.564

MapMan bin: Multi-process regulation > phosphatidylinositol and inositol phosphate system > biosynthesis > phosphatidylinositol kinase activities > phosphatidylinositol 4-kinase activities
Identifier: 27.5.1.4.2
Parent bin: Multi-process regulation > phosphatidylinositol and inositol phosphate system > biosynthesis > phosphatidylinositol kinase activities
Child terms with annotated genes: Multi-process regulation > phosphatidylinositol and inositol phosphate system > biosynthesis > phosphatidylinositol kinase activities > phosphatidylinositol 4-kinase activities > phosphatidylinositol 4-kinase (PI4K-alpha) (1); Multi-process regulation > phosphatidylinositol and inositol phosphate system > biosynthesis > phosphatidylinositol kinase activities > phosphatidylinositol 4-kinase activities > phosphatidylinositol 4-kinase (PI4K-beta) (1); Multi-process regulation > phosphatidylinositol and inositol phosphate system > biosynthesis > phosphatidylinositol kinase activities > phosphatidylinositol 4-kinase activities > phosphatidylinositol 4-kinase (PI4K-gamma) (1)
